Menaquinone biosynthesis in Helicobacter valdiviensis

Class: Quinol/quinone metabolism. Proteins placed by automatic annotation (unreviewed entries).

Sub-pathway: menaquinol from 1,4-dihydroxy-2-naphthoate
Step 2 of 2: demethylmenaquinone methyltransferase (EC 2.1.1.163). Genes: menG (B6S12_05115, A0A2W6MW61)
  a 2-demethylmenaquinol + S-adenosyl-L-methionine = a menaquinol + S-adenosyl-L-homocysteine + H(+) [RHEA:42640]

Not placed at a step:
Member: aminodeoxyfutalosine synthase (EC 2.5.1.120). Genes: mqnE (B6S12_00310, A0A2W6MXI2)
  3-[(1-carboxyvinyl)-oxy]benzoate + S-adenosyl-L-methionine + H2O = 6-amino-6-deoxyfutalosine + hydrogencarbonate + L-methionine + H(+) [RHEA:33075]
Member: cyclic dehypoxanthinyl futalosine synthase (EC 1.21.98.1). Genes: mqnC (B6S12_00840, A0A2W6NN62)
  dehypoxanthine futalosine + S-adenosyl-L-methionine = cyclic dehypoxanthinylfutalosinate + 5'-deoxyadenosine + L-methionine + H(+) [RHEA:33083]
Member: 5,8-dihydroxy-2-naphthoate synthase (EC 4.1.99.29). Genes: mqnD (B6S12_04320, A0A2W6MWE2)
  cyclic dehypoxanthinylfutalosinate = 1,4-dihydroxy-6-naphthoate + dihydroxyacetone [RHEA:33087]
Member: chorismate dehydratase (EC 4.2.1.151). Genes: mqnA (B6S12_08165, A0A2W6MSR0)
  chorismate = 3-[(1-carboxyvinyl)-oxy]benzoate + H2O [RHEA:40051]
